Carbohydrate-active enzymes of one genome, by CAZy family (locus or protein name [GenBank protein]).
Glycoside Hydrolases (GH) in 17 proteins; GlycosylTransferases (GT) in 33 proteins; Carbohydrate Esterases (CE) in 2 proteins; Carbohydrate-Binding Modules (CBM) in 3 proteins

GH3
  HEAR2058 [CAL62200.1]
GH23
  HEAR0789 [CAL60982.1]
  HEAR1040 [CAL61220.1]
  HEAR2780 [CAL62896.2]
  HEAR2946 [CAL63058.1]
GH23+CBM50
  HEAR2322 [CAL62453.1]
GH24
  HEAR2266 [CAL62399.1]
GH73
  HEAR1892 [CAL62043.1]
GH102
  HEAR0206 [CAL60439.2]
GH103
  HEAR2564 [CAL62686.1]
GH186
  HEAR1506 (MdoD) [CAL61675.1]
  HEAR3286 (MdoG) [CAL63393.1]
GHnc
  HEAR2003 [CAL62147.1]
  HEAR1395 [CAL61567.1]
  HEAR0173 [CAL60408.1]
GT2
  HEAR0529 [CAL60739.1]
  HEAR0559 [CAL60765.1]
  HEAR0630 [CAL60829.1]
  HEAR0718 [CAL60912.1]
  HEAR0724 [CAL60918.1]
  HEAR1138 [CAL61317.1]
  HEAR1604 [CAL61765.1]
  HEAR2596 [CAL62718.1]
  HEAR2881 [CAL62995.1]
  HEAR3285 [CAL63392.2]
  HEAR0459 [CAL60675.1]
GT4
  HEAR0557 [CAL60763.1]
  HEAR0723 [CAL60917.1]
  HEAR1102 [CAL61281.1]
  HEAR1131 [CAL61310.1]
  HEAR1144 [CAL61323.1]
  HEAR1145 [CAL61324.1]
GT19
  HEAR1348 [CAL61521.1]
GT26
  HEAR0725 (fragment) [CAL60919.2]
GT28
  HEAR2811 [CAL62925.1]
GT30
  HEAR2720 [CAL62840.2]
GT51
  HEAR1632 [CAL61791.1]
  HEAR2752 [CAL62869.1]
  HEAR3126 [CAL63235.2]
GT83
  HEAR2103 [CAL62241.1]
GT84+GH189+GH94
  HEAR1702 [CAL61859.1]
GT104
  HEAR0987 [CAL61169.1]
GT119
  HEAR0172 (MrdB) [CAL60407.2]
  HEAR2812 (FtsW) [CAL62926.2]
GT121
  HEAR0558 [CAL60764.1]
  HEAR0457 [CAL60673.1]
  HEAR0719 [CAL60913.1]
GTnc
  HEAR1124 [CAL61303.1]
CE4
  HEAR2877 [CAL62991.1]
CE11
  HEAR2803 [CAL62917.1]
CBM50
  HEAR1256 [CAL61431.1]
  HEAR0117 [CAL60353.1]

The entry described above is Herminiimonas arsenicoxydans.